A KEGG organism pathway
Organism: Suncus etruscus (white-toothed pygmy shrew) (Eukaryotes > Animals > Mammals > Eulipotyphla)
Projected from a reference pathway through KEGG orthologs, so not all of it need apply to this organism.

Interactions and regulation (reference wiring, genes placed by orthology)
- CDX2 induces expression of MUC2, CDH17, REG4 and ABCB1.
- CDX2 represses expression of SHH.
- WNT1 group (WNT1, WNT2B, WNT2, WNT3A, WNT3, WNT4, WNT5A, WNT5B, WNT6, WNT7A, WNT7B, WNT8B, WNT8A, WNT9A, WNT10A, WNT10B, WNT11, WNT16, 126001866 [WNT5]) activates the complex of LRP5/LRP6 + FZD1 group (FZD1, FZD7, FZD2, FZD3, FZD4, FZD5, FZD8, FZD6, FZD10, FZD9, 126022162 [FZD6]).
- FZD1 group activates DVL2/DVL1/DVL3.
- DVL2/DVL1/DVL3 binds 125994798 [FRAT1]/125994820 [FRAT2].
- DVL2/DVL1/DVL3 inhibits GSK3B.
- The complex of AXIN1/AXIN2 + APC/APC2 + GSK3B inhibits the complex of CSNK1A1 group (CSNK1A1, 125998802 [CSNK1A], 125998822 [CSNK1A], 125999360 [CSNK1A], 126011777 [CSNK1A], 126011810 [CSNK1A], 126011842 [CSNK1A], 126025839 [CSNK1A]) + CTNNB1 by phosphorylation.
- CTNNB1 activates TCF7 group (TCF7, TCF7L1, TCF7L2, LEF1).
- TCF7 group induces expression of MYC and CCND1.
- Retinoate/9-cis-Retinoic acid activates the complex of RARB + RXRA/RXRB/RXRG (this link is lost in the disease state).
- TP53 has lost its interaction with CDKN1A, GADD45G/GADD45A/GADD45B, BAX, BAK1, DDB2 and POLK.
- EGF activates the complex of ERBB2 + EGFR.
- The complex of ERBB2 + EGFR activates SHC1 group (SHC1, SHC2, SHC3, SHC4) and PIK3CD group (PIK3CD, PIK3CB, PIK3CA, PIK3R1, PIK3R3, PIK3R2).
- SHC1 group activates GRB2.
- GRB2 activates SOS2/SOS1.
- SOS2/SOS1 activates HRAS/KRAS/NRAS.
- HRAS/KRAS/NRAS activates ARAF/BRAF/RAF1.
- ARAF/BRAF/RAF1 activates MAP2K1/MAP2K2 by phosphorylation.
- MAP2K1/MAP2K2 activates MAPK3/MAPK1 by phosphorylation.
- PIK3CD group activates Phosphatidylinositol-3,4,5-trisphosphate.
- Phosphatidylinositol-3,4,5-trisphosphate activates AKT3/AKT2/AKT1.
- AKT3/AKT2/AKT1 indirectly activates MTOR.
- AKT3/AKT2/AKT1 inhibits TP53 by phosphorylation.
- TP53 inhibits BCL2.
- MTOR activates RPS6KB1/RPS6KB2.
- TERT activates DNA.
- TGFB1/TGFB2/TGFB3 activates the complex of TGFBR1 + TGFBR2.
- The complex of TGFBR1 + TGFBR2 has lost its interaction with SMAD2/SMAD3.
- SMAD2/SMAD3 binds SMAD4.
- SMAD2/SMAD3 induces expression of 126002723 [CDKN2B] and CDKN1A (this link is lost in the disease state).
- CDKN1B inhibits the complex of CCNE2/CCNE1/126015667 [CCNE] + CDK2 (this link is lost in the disease state).
- The complex of CCNE2/CCNE1/126015667 [CCNE] + CDK2 phosphorylates RB1.
- RB1 dissociates from E2F1/E2F2/E2F3.
- CDH1 binds CTNNA2/CTNNA1/CTNNA3 and JUP.
- CDH1 binds CTNNB1 (missing interaction).
- HGF activates MET.
- MET activates GRB2 and GAB1.
- GAB1 activates PIK3CD group.
- AKT3/AKT2/AKT1 inhibits GSK3B.
- FGF1 group (FGF1, FGF2, FGF8, FGF10, FGF17, FGF6, FGF20, FGF18, FGF9, FGF3, FGF4, FGF7, FGF22, FGF5, FGF19, FGF21, FGF23) activates FGFR2.
- FGFR2 activates GRB2 and GAB1.
- TERT activates DNA.
- TP53 induces expression of CDKN1A, GADD45G/GADD45A/GADD45B, BAX, BAK1, DDB2 and POLK (this link is lost in the disease state).

Genes
- WNT2B (125997382): protein Wnt-2b [K00182]
- WNT2 (126004925): protein Wnt-2 [K00182]
- WNT3A (126015509): protein Wnt-3a [K00312]
- WNT3 (126018525): proto-oncogene Wnt-3 [K00312]
- WNT4 (126011761): protein Wnt-4 [K00408]
- 126001866: LOW QUALITY PROTEIN: protein Wnt-5b-like [K00444]
- WNT5A (126013216): protein Wnt-5a [K00444]
- WNT5B (126022357): LOW QUALITY PROTEIN: protein Wnt-5b [K00444]
- WNT6 (126000878): protein Wnt-6 [K00445]
- WNT7A (125998259): protein Wnt-7a [K00572]
- WNT7B (126006279): protein Wnt-7b [K00572]
- WNT8B (125994848): protein Wnt-8b [K00714]
- WNT8A (126028350): protein Wnt-8a [K00714]
- PIK3CD (126011501): phosphatidylinositol 4,5-bisphosphate 3-kinase catalytic subunit delta isoform [K00922; EC 2.7.1.153]
- PIK3CB (126012035): phosphatidylinositol 4,5-bisphosphate 3-kinase catalytic subunit beta isoform [K00922; EC 2.7.1.153]
- PIK3CA (126012036): phosphatidylinositol 4,5-bisphosphate 3-kinase catalytic subunit alpha isoform [K00922; EC 2.7.1.153]
- WNT9A (126015547): protein Wnt-9a [K01064]
- WNT10A (126000870): protein Wnt-10a [K01357]
- WNT10B (126022551): protein Wnt-10b [K01357]
- WNT11 (126018176): protein Wnt-11 [K01384]
- WNT16 (126005833): protein Wnt-16 [K01558]
- APC (126012206): adenomatous polyposis coli protein isoform X1 [K02085]
- APC2 (126029610): adenomatous polyposis coli protein 2 isoform X1 [K02085]
- CTNNB1 (126020938): catenin beta-1 [K02105]
- AXIN1 (126000852): LOW QUALITY PROTEIN: axin-1 [K02157]
- BAX (126027215): apoptosis regulator BAX isoform X1 [K02159]
- BCL2 (126020600): apoptosis regulator Bcl-2 [K02161]
- CDK2 (126023016): cyclin-dependent kinase 2 isoform X1 [K02206; EC 2.7.11.22]
- FZD2 (126018332): frizzled-2 [K02235]
- FZD3 (126005800): frizzled-3 [K02329]
- DVL2 (125998008): segment polarity protein dishevelled homolog DVL-2 [K02353]
- DVL1 (126010910): segment polarity protein dishevelled homolog DVL-1 isoform X1 [K02353]
- DVL3 (126012051): segment polarity protein dishevelled homolog DVL-3 [K02353]
- FZD4 (126017963): frizzled-4 [K02354]
- FZD5 (126008919): frizzled-5 [K02375]
- FZD8 (126013384): frizzled-8 [K02375]
- FZD6 (126009440): frizzled-6 [K02376]
- 126022162: frizzled 6 [K02376]
- FZD1 (126001825): frizzled-1 [K02432]
- FZD7 (126008922): frizzled-7 [K02432]
- TCF7 (126027752): LOW QUALITY PROTEIN: transcription factor 7 [K02620]
- PIK3R1 (126001552): LOW QUALITY PROTEIN: phosphatidylinositol 3-kinase regulatory subunit alpha [K02649]
- PIK3R3 (126011086): phosphatidylinositol 3-kinase regulatory subunit gamma isoform X1 [K02649]
- PIK3R2 (126030200): phosphatidylinositol 3-kinase regulatory subunit beta [K02649]
- HRAS (126019084): GTPase HRas [K02833]
- FZD10 (126002025): frizzled-10 [K02842]
- FZD9 (126029574): frizzled-9 [K02842]
- LRP5 (126019044): low-density lipoprotein receptor-related protein 5 [K03068]
- LRP6 (126022042): low-density lipoprotein receptor-related protein 6 [K03068]
- 125994798: frequently rearranged in advanced T-cell lymphomas 1 [K03069]
- GSK3B (126026205): glycogen synthase kinase-3 beta isoform X1 [K03083; EC 2.7.11.26]
- 125994820: frequently rearranged in advanced T-cell lymphomas 2 [K03096]
- SOS2 (125999018): son of sevenless homolog 2 [K03099]
- SOS1 (126023864): son of sevenless homolog 1 isoform X1 [K03099]
- WNT1 (126022557): proto-oncogene Wnt-1 [K03209]
- POLK (126001478): DNA polymerase kappa [K03511; EC 2.7.7.7]
- EGF (126027570): pro-epidermal growth factor [K04357]
- FGF8 (125994821): fibroblast growth factor 8 isoform X1 [K04358]
- FGF10 (126001075): fibroblast growth factor 10 [K04358]
- FGF17 (126003322): fibroblast growth factor 17 isoform X1 [K04358]
- FGF6 (126006634): LOW QUALITY PROTEIN: fibroblast growth factor 6 [K04358]
- FGF20 (126006877): fibroblast growth factor 20 [K04358]
- FGF18 (126011901): fibroblast growth factor 18 [K04358]
- FGF9 (126015702): fibroblast growth factor 9 [K04358]
- FGF3 (126018801): fibroblast growth factor 3 [K04358]
- FGF4 (126019083): fibroblast growth factor 4 [K04358]
- FGF7 (126020032): fibroblast growth factor 7 [K04358]
- FGF22 (126030532): fibroblast growth factor 22 [K04358]
- FGF5 (126032628): fibroblast growth factor 5 [K04358]
- EGFR (126013961): epidermal growth factor receptor [K04361; EC 2.7.10.1]
- GRB2 (126003551): growth factor receptor-bound protein 2 [K04364]
- BRAF (126010754): serine/threonine-protein kinase B-raf isoform X1 [K04365; EC 2.7.11.1]
- RAF1 (125998044): RAF proto-oncogene serine/threonine-protein kinase isoform X1 [K04366; EC 2.7.11.1]
- MAP2K1 (126021920): dual specificity mitogen-activated protein kinase kinase 1 [K04368; EC 2.7.12.2]
- MAP2K2 (126029670): dual specificity mitogen-activated protein kinase kinase 2 [K04369; EC 2.7.12.2]
- MAPK3 (126029893): mitogen-activated protein kinase 3 [K04371; EC 2.7.11.24]
- MAPK1 (126033704): mitogen-activated protein kinase 1 [K04371; EC 2.7.11.24]
- MYC (125997181): myc proto-oncogene protein [K04377]
- AXIN2 (126020238): axin-2 [K04385]
- TGFBR2 (125997897): TGF-beta receptor type-2 [K04388; EC 2.7.11.30]
- GADD45G (126003398): growth arrest and DNA damage-inducible protein GADD45 gamma [K04402]
- GADD45A (126010817): growth arrest and DNA damage-inducible protein GADD45 alpha [K04402]
- GADD45B (126031185): growth arrest and DNA damage-inducible protein GADD45 beta [K04402]
- TP53 (125998025): LOW QUALITY PROTEIN: cellular tumor antigen p53 [K04451]
- AKT3 (126013417): RAC-gamma serine/threonine-protein kinase isoform X1 [K04456; EC 2.7.11.1]
- AKT2 (126028133): RAC-beta serine/threonine-protein kinase [K04456; EC 2.7.11.1]
- AKT1 (126033346): RAC-alpha serine/threonine-protein kinase [K04456; EC 2.7.11.1]
- TCF7L1 (126024487): transcription factor 7-like 1 [K04490]
- TCF7L2 (125994905): transcription factor 7-like 2 isoform X1 [K04491]
- LEF1 (126027890): lymphoid enhancer-binding factor 1 isoform X1 [K04492]
- SMAD2 (126020080): mothers against decapentaplegic homolog 2 [K04500]
- SMAD4 (126020077): mothers against decapentaplegic homolog 4 [K04501]
- CCND1 (126019074): G1/S-specific cyclin-D1 [K04503]
- TGFBR1 (126003919): TGF-beta receptor type-1 [K04674; EC 2.7.11.30]
- 126002723: cyclin-dependent kinase inhibitor 2B [K04685]
- RPS6KB1 (126006378): ribosomal protein S6 kinase beta-1 [K04688; EC 2.7.11.1]
- RPS6KB2 (126019034): ribosomal protein S6 kinase beta-2 isoform X1 [K04688; EC 2.7.11.1]
- ERBB2 (126016368): receptor tyrosine-protein kinase erbB-2 [K05083; EC 2.7.10.1]
- FGFR2 (125994891): fibroblast growth factor receptor 2 isoform X1 [K05093; EC 2.7.10.1]
- MET (126004843): hepatocyte growth factor receptor isoform X1 [K05099; EC 2.7.10.1]
- HGF (126008496): hepatocyte growth factor isoform X1 [K05460]
- ABCB1 (126013345): LOW QUALITY PROTEIN: ATP-dependent translocase ABCB1 [K05658; EC 7.6.2.2]
- CDH1 (126027347): cadherin-1 [K05689]
- CTNNA2 (126024478): catenin alpha-2 isoform X1 [K05691]
- CTNNA1 (126027016): catenin alpha-1 isoform X1 [K05691]
- CTNNA3 (126033518): catenin alpha-3 [K05691]
- SHC1 (126020709): SHC-transforming protein 1 isoform X1 [K06279]
- RB1 (126016198): retinoblastoma-associated protein isoform X1 [K06618]
- E2F3 (125996177): transcription factor E2F3 [K06620]
- CDKN1B (126022439): cyclin-dependent kinase inhibitor 1B [K06624]
- CDKN1A (125996497): cyclin-dependent kinase inhibitor 1 [K06625]
- CCNE2 (126008735): G1/S-specific cyclin-E2 [K06626]
- 126015667: G1/S-specific cyclin-E1-like [K06626]
- CCNE1 (126028468): G1/S-specific cyclin-E1 [K06626]
- CDH17 (126020837): cadherin 17, LI cadherin [K06811]
- MTOR (126011494): serine/threonine-protein kinase mTOR [K07203; EC 2.7.11.1]
- KRAS (126022823): GTPase KRas isoform X1 [K07827]
- NRAS (125997372): GTPase NRas [K07828]
- RXRA (126009545): retinoic acid receptor RXR-alpha [K08524]
- RXRB (125995682): retinoic acid receptor RXR-beta isoform X1 [K08525]
- RXRG (126014302): LOW QUALITY PROTEIN: retinoic acid receptor RXR-gamma [K08526]
- RARB (125997880): retinoic acid receptor beta [K08528]
- MLH1 (125998172): DNA mismatch repair protein MLH1 [K08734]
- ARAF (125999333): serine/threonine-protein kinase A-Raf [K08845; EC 2.7.11.1]
- 125998802: casein kinase I-like [K08957; EC 2.7.11.1]
- 125998822: casein kinase I-like [K08957; EC 2.7.11.1]
- 125999360: casein kinase I-like [K08957; EC 2.7.11.1]
- 126011777: casein kinase I-like [K08957; EC 2.7.11.1]
- 126011810: casein kinase I-like [K08957; EC 2.7.11.1]
- 126011842: casein kinase I-like [K08957; EC 2.7.11.1]
- CSNK1A1 (126024736): casein kinase I isoform X1 [K08957; EC 2.7.11.1]
- 126025839: casein kinase I-like [K08957; EC 2.7.11.1]
- E2F2 (126011154): transcription factor E2F2 [K09389]
- GAB1 (126004441): GRB2-associated-binding protein 1 [K09593]
- JUP (126017203): junction plakoglobin isoform X1 [K10056]
- DDB2 (126017658): DNA damage-binding protein 2 [K10140]
- MUC2 (126018833): mucin-2 [K10955]
- TERT (126001801): telomerase reverse transcriptase [K11126; EC 2.7.7.49]
- SHH (126025482): sonic hedgehog protein [K11988]
- TGFB1 (126028183): transforming growth factor beta-1 proprotein [K13375]
- TGFB2 (126003348): transforming growth factor beta-2 proprotein isoform X1 [K13376]
- TGFB3 (126004037): transforming growth factor beta-3 proprotein isoform X1 [K13377]
- BAK1 (125996343): bcl-2 homologous antagonist/killer [K14021]
- SHC2 (126030826): SHC-transforming protein 2 [K17447]
- SHC3 (126003375): SHC-transforming protein 3 [K17448]
- SHC4 (126020007): SHC-transforming protein 4 [K17449]
- E2F1 (126017556): transcription factor E2F1 [K17454]
- FGF1 (126027928): fibroblast growth factor 1 [K18496]
- FGF2 (126003833): fibroblast growth factor 2 [K18497]
- CDX2 (126015685): homeobox protein CDX2 [K22234]
- REG4 (125997515): regenerating islet-derived protein 4 [K22244]
- FGF23 (126006944): fibroblast growth factor 23 [K22428]
- FGF21 (126028612): fibroblast growth factor 21 [K22429]
- FGF19 (126018800): fibroblast growth factor 19 [K22603]
- SMAD3 (126015505): mothers against decapentaplegic homolog 3 [K23605]

The pathway described above: Gastric cancer - Suncus etruscus (white-toothed pygmy shrew)
KEGG pathway setr05226
Class: Human Diseases > Cancer: specific types
